Organism: Desulfovibrio desulfuricans IC1, genome GCF_017815575.1 (Thermodesulfobacteriota); 2 of 4 orthologous groups of one pathway present.

- SerA, Phosphoglycerate dehydrogenase (COG0111; EC 1.1.1.95): J8J02_RS13655 (WP_027180979.1, 307 aa)
  (2R)-3-phosphoglycerate + NAD(+) = 3-phosphooxypyruvate + NADH + H(+)
- GlyA, Glycine/serine hydroxymethyltransferase (COG0112; EC 2.1.2.1): J8J02_RS09975 (WP_022658450.1, 412 aa)
  (6R)-5,10-methylene-5,6,7,8-tetrahydrofolate + glycine + H2O = (6S)-5,6,7,8-tetrahydrofolate + L-serine
Not found in this genome: SerC (COG1932), SerB (COG0560)

Pathway or system: Serine biosynthesis.
